Fatty acids biosynthesis in Vescimonas fastidiosa MM35

Genome GCF_018326305.1 (Clostridia); 6 of 15 orthologous groups present.

- FabG, 3-oxoacyl-[acyl-carrier-protein] reductase (COG1028; EC 1.1.1.100): KI236_RS01630 (WP_212818717.1, 253 aa), KI236_RS01925 (WP_212818817.1, 254 aa), KI236_RS08090 (WP_212820986.1, 244 aa)
  a (3R)-hydroxyacyl-[ACP] + NADP(+) = a 3-oxoacyl-[ACP] + NADPH + H(+)
- PaaJ, Acetyl-CoA acetyltransferase (COG0183; EC 2.3.1.9): KI236_RS06765 (WP_212820443.1, 418 aa)
  2 acetyl-CoA = acetoacetyl-CoA + CoA
- FadB, 3-hydroxyacyl-CoA dehydrogenase (COG1250; EC 1.1.1.35): KI236_RS01005 (WP_212818570.1, 278 aa)
  a (3S)-3-hydroxyacyl-CoA + NAD(+) = a 3-oxoacyl-CoA + NADH + H(+)
- CaiD, Enoyl-CoA hydratase/carnithine racemase (COG1024; EC 4.2.1.17;EC 4.2.1.149): KI236_RS01000 (WP_228738064.1, 259 aa), KI236_RS06340 (WP_212820307.1, 258 aa)
  (1) a 4-saturated-(3S)-3-hydroxyacyl-CoA = a (3E)-enoyl-CoA + H2O. (2) a (3S)-3-hydroxyacyl-CoA = a (2E)-enoyl-CoA + H2O; (R)-carnitinyl-CoA = crotonobetainyl-CoA + H2O
- CaiA, Acyl-CoA dehydrogenase (COG1960; EC 1.3.99.-): KI236_RS01010 (WP_212818572.1, 387 aa), KI236_RS11930 (WP_212822213.1, 637 aa)
- AcpP, Acyl carrier protein (COG0236): KI236_RS10855 (WP_212821794.1, 82 aa)
Not found in this genome: AccA (COG0825), AccB (COG0511), AccC (COG0439), AccD (COG0777), FabD (COG0331), FabH (COG0332), FabA (COG0764), FabI (COG0623), FabB (COG0304)
